4 hydroxyphenylacetate catabolism in Woodsholea maritima DSM 17123
Subsystem of EMBL GEMs Woodsholea maritima DSM 17123, a genome-scale metabolic model of Woodsholea maritima DSM 17123. It holds 6 reactions and 1 gene.
The model file names no subsystems; reactions are grouped by the subsystem or pathway that their identifiers have in BiGG, VMH, KEGG or MetaCyc, so a group may be only a fragment of its pathway.

- FADH2 + O2 + 4-Hydroxyphenylacetate => FAD + H2O + 3-4-Dihydroxyphenylacetate in the cytosol. 4 hydroxyphenylacetate 3 monooxygenase FADH2 (EC 1.14.14.9), no gene assigned.
- O2 + 3-4-Dihydroxyphenylacetate => H+ + 2-Hydroxy-5-carboxymethylmuconate-Semialdehyde in the cytosol. 3 4 dihydroxyphenylacetate 2 3 dioxygenase (EC 1.13.11.15), no gene assigned.
- 5-Carboxymethyl-2-hydroxymuconate => 5-Carboxy-2-oxohept-3-enedioate in the cytosol. 5 carboxymethyl 2 hydroxymuconate delta isomerase (EC 5.3.3.10), no gene assigned.
- H+ + 5-Carboxy-2-oxohept-3-enedioate => CO2 + 2-Hydroxyhepta-2-4-dienedioate in the cytosol. 5 carboxy 2 oxohept 3 enedioate decarboxylation, encoded by WP_019961773.1.
- H2O + 2-Hydroxyhepta-2-4-dienedioate => 4-Hydroxy-2-ketopimelate in the cytosol. 2hh24dd hydratase, no gene assigned.
- 4-Hydroxy-2-ketopimelate => Pyruvate + Succinic semialdehyde in the cytosol. 4h2kpi Lyase (EC 4.1.2.52), no gene assigned.